One subsystem of EMBL GEMs Labrenzia aggregata RMAR6 6, a genome-scale metabolic model of Labrenzia aggregata RMAR6 6: 3 reactions and 2 genes.
The model file names no subsystems; reactions are grouped by the subsystem or pathway that their identifiers have in BiGG, VMH, KEGG or MetaCyc, so a group may be only a fragment of its pathway.

reaction | equation | compartment | EC | gene rule | PMID
Dihydropyrimidinase (5,6-dihydrouracil) | 5,6-dihydrouracil + H2O -> H+ + N-Carbamoyl-beta-alanine | cytosol | 3.5.2.2 | - | -
B-ureidopropionase | 2 H+ + H2O + N-Carbamoyl-beta-alanine -> Beta-Alanine + CO2 + Ammonium | cytosol | 3.5.1.6 | WP_055654352.1 | -
Dihydrouracil dehydrogenase (NADP) | 5,6-dihydrouracil + NADP+ <-> H+ + NADPH + Uracil | cytosol | 1.3.1.2 | WP_022999265.1 | -

Genes: WP_022999265.1, WP_055654352.1

Subsystem: Pyrimidine catabolism